Inorganic Ion Transport and Metabolism in Epibacterium ulvae U95
Subsystem of EMBL GEMs Epibacterium ulvae U95, a genome-scale metabolic model of Epibacterium ulvae U95. It holds 27 reactions and 20 genes.
The model file names no subsystems; reactions are grouped by the subsystem or pathway that their identifiers have in BiGG, VMH, KEGG or MetaCyc, so a group may be only a fragment of its pathway.

reaction | equation | compartment | EC | gene rule | PMID
Arsenate reductase | Arsenate + 2 Reduced glutathione → Arsenite + Oxidized glutathione + H2O | cytosol | 1.20.4.1 | WP_090216660.1 | -
Calcium / sodium antiporter (1:1) | Calcium [cytosol] + Sodium [periplasm] ⇌ Sodium [cytosol] + Calcium [periplasm] | several | - | WP_090214780.1 | -
Cadmium (+2) transport in via permease (no H+) | Cadmium [periplasm] → Cadmium [cytosol] | several | - | WP_090217908.1 | -
Chloride transport out via proton antiport (2:1) (periplasm) | H+ [cytosol] + 2 Chloride [periplasm] → 2 Chloride [cytosol] + H+ [periplasm] | several | - | WP_090218477.1 | -
Cobalt transport in via permease (no H+) | Co2+ [periplasm] → Co2+ [cytosol] | several | - | WP_090217908.1 | -
FMNH2-dependent monooxygenase | Reduced FMN + Isethionic acid + O2 → FMN + Glycolaldehyde + H+ + H2O + Sulfite | cytosol | 1.14.14.5 | WP_090215766.1 | -
FMNH2-dependent monooxygenase (methanesulfonate) | Reduced FMN + Methanesulfonate + O2 → Formaldehyde + FMN + H+ + H2O + Sulfite | cytosol | 1.14.14.5 | WP_090215766.1 | -
FMNH2-dependent monooxygenase (ethanesulfonate) | Ethanesulfonate + Reduced FMN + O2 → Acetaldehyde + FMN + H+ + H2O + Sulfite | cytosol | - | WP_090215766.1 | -
FMNH2-dependent monooxygenase (butanesulfonate) | Butanesulfonate + Reduced FMN + O2 → Butanal + FMN + H+ + H2O + Sulfite | cytosol | 1.14.14.5 | WP_090215766.1 | -
FMNH2-dependent monooxygenase (sulfoacetate) | Reduced FMN + O2 + Sulfoacetate → FMN + Glyoxylate + H+ + H2O + Sulfite | cytosol | - | WP_090215766.1 | -
Iron (+2) transport in via permease (no H+) | Fe2+ [periplasm] → Fe2+ [cytosol] | several | - | WP_090217908.1 | -
Iron (III) transport via ABC system (periplasm to cytoplasm) | ATP [cytosol] + H2O [cytosol] + Fe3+ [periplasm] → ADP [cytosol] + Fe3+ [cytosol] + H+ [cytosol] + Phosphate [cytosol] | several | 3.6.3.30 | WP_090214771.1 and WP_090219162.1 and WP_090219214.1 | -
Fe-enterobactin transport via ABC system (periplasm) | ATP [cytosol] + H2O [cytosol] + Fe-enterobactin [periplasm] → ADP [cytosol] + Fe-enterobactin [cytosol] + H+ [cytosol] + Phosphate [cytosol] | several | 3.6.3.34 | - | -
Fe-enterobactin reduction (Fe(III)-unloading) | 2 Fe-enterobactin + Reduced riboflavin → 2 Enterochelin + 2 Fe2+ + 2 H+ + Riboflavin | cytosol | - | - | -
Enterochelin transport (secretion periplasm) | Enterochelin [periplasm] + H+ [periplasm] → H+ [cytosol] + Enterochelin [extracellular space] | several | - | - | -
Manganese transport in via permease (no H+) | Mn2+ [periplasm] → Mn2+ [cytosol] | several | - | WP_090217908.1 | -
Molybdate transport via ABC system (periplasm) | ATP [cytosol] + H2O [cytosol] + Molybdate [periplasm] → ADP [cytosol] + H+ [cytosol] + Molybdate [cytosol] + Phosphate [cytosol] | several | 3.6.3.29 | WP_090214560.1 and WP_090215603.1 and WP_090215607.1 | -
Sodium transport out via proton antiport (cytoplasm to periplasm) | Sodium [cytosol] + H+ [periplasm] → H+ [cytosol] + Sodium [periplasm] | several | - | WP_090216482.1 or WP_090217302.1 | -
Ammonia reversible transport (periplasm) | Ammonium [periplasm] ⇌ Ammonium [cytosol] | several | - | none (spontaneous) | -
Sulfate transport via ABC system (periplasm) | ATP [cytosol] + H2O [cytosol] + Sulfate [periplasm] → ADP [cytosol] + H+ [cytosol] + Phosphate [cytosol] + Sulfate [cytosol] | several | 3.6.3.25 | WP_090214560.1 and WP_090215603.1 and WP_090215607.1 | -
Thiosulfate transport via ABC system (periplasm) | ATP [cytosol] + H2O [cytosol] + Thiosulfate [periplasm] → ADP [cytosol] + H+ [cytosol] + Phosphate [cytosol] + Thiosulfate [cytosol] | several | 3.6.3.25 | - | -
Zinc transport in via permease (no H+) | Zinc [periplasm] → Zinc [cytosol] | several | - | WP_090217908.1 | -
Zinc (Zn+2) transport via ABC system (periplasm) | ATP [cytosol] + H2O [cytosol] + Zinc [periplasm] → ADP [cytosol] + H+ [cytosol] + Phosphate [cytosol] + Zinc [cytosol] | several | 3.6.3.5 | WP_090214580.1 and WP_090214588.1 and WP_090214591.1 | -
Copper (Cu+2) ABC transporter (periplasm) | ATP [cytosol] + Cu2+ [cytosol] + H2O [cytosol] → ADP [cytosol] + H+ [cytosol] + Phosphate [cytosol] + Cu2+ [periplasm] | several | 3.6.3.4 | WP_090215414.1 | -
Copper transport in via permease (no H+) | Cu2+ [periplasm] → Cu2+ [cytosol] | several | - | WP_090217908.1 | -
Potassium transport in via proton symport (periplasm) | H+ [periplasm] + Potassium [periplasm] → H+ [cytosol] + Potassium [cytosol] | several | - | WP_090217313.1 or (WP_090216205.1 and WP_090217313.1) | -
Potassium transport out via proton antiport (periplasm) | Potassium [cytosol] + H+ [periplasm] → H+ [cytosol] + Potassium [periplasm] | several | - | WP_090216482.1 or WP_090217302.1 or WP_090221236.1 | -